A KEGG organism pathway
Organism: Pituophis catenifer annectens (San Diego gophersnake) (Eukaryotes > Animals > Reptiles > Squamata)
The steps and any description are KEGG's general ones. This genome's genes are matched to them by orthology.

## Reactions
1D-myo-Inositol 3-phosphate => myo-Inositol. 1D-myo-Inositol 3-phosphate + H2O <=> myo-Inositol + Orthophosphate (R01187, EC 3.1.3.25). Catalysed by myo-inositol-1(or 4)-monophosphatase: IMPA1 (139315733), IMPA2 (139315896).
myo-Inositol + CDP-diacylglycerol => 1-Phosphatidyl-D-myo-inositol. CDP-diacylglycerol + myo-Inositol <=> CMP + 1-Phosphatidyl-D-myo-inositol (R01802, EC 2.7.8.11). Catalysed by CDP-diacylglycerol--inositol 3-phosphatidyltransferase: CDIPT (139317414).
1-Phosphatidyl-D-myo-inositol => 1,2-Diacyl-sn-glycerol + Inositol 1-phosphate. 1-Phosphatidyl-D-myo-inositol + H2O <=> Inositol 1-phosphate + 1,2-Diacyl-sn-glycerol (R03332, EC 3.1.4.11). Catalysed by phosphatidylinositol phospholipase C, gamma-1: 139314565, PLCG1 (139315425); phosphatidylinositol phospholipase C, delta: PLCD4 (139327333); phosphatidylinositol phospholipase C, beta: PLCB2 (139307973), PLCB3 (139322196), PLCB1 (139326155), PLCB4 (139326162); phosphatidylinositol phospholipase C, gamma-2: PLCG2 (139323490); phosphatidylinositol phospholipase C, epsilon: PLCE1 (139318837).
Inositol 1-phosphate => myo-Inositol. Inositol 1-phosphate + H2O <=> myo-Inositol + Orthophosphate (R01185, EC 3.1.3.25). Catalysed by myo-inositol-1(or 4)-monophosphatase: IMPA1, IMPA2.
1,2-Diacyl-sn-glycerol => Phosphatidate. ATP + 1,2-Diacyl-sn-glycerol <=> ADP + Phosphatidate (R02240, EC 2.7.1.107). Catalysed by diacylglycerol kinase (ATP): DGKA (139310585), DGKE (139310624), DGKQ (139311104), DGKZ (139311725), DGKH (139316199), DGKD (139318755), DGKG (139318792), DGKI (139319960), DGKK (139322575).
Phosphatidate => CDP-diacylglycerol. CTP + Phosphatidate <=> Diphosphate + CDP-diacylglycerol (R01799, EC 2.7.7.41). Catalysed by phosphatidate cytidylyltransferase: CDS1 (139320389).
1-Phosphatidyl-D-myo-inositol => 1-Phosphatidyl-1D-myo-inositol 4-phosphate. ATP + 1-Phosphatidyl-D-myo-inositol <=> ADP + 1-Phosphatidyl-1D-myo-inositol 4-phosphate (R03361, EC 2.7.1.67). Catalysed by phosphatidylinositol 4-kinase A: PI4KA (139322434); phosphatidylinositol 4-kinase type 2: PI4K2A (139318348), PI4K2B (139320478); phosphatidylinositol 4-kinase B: PI4KB (139322163).
1-Phosphatidyl-1D-myo-inositol 4-phosphate => 1-Phosphatidyl-D-myo-inositol 4,5-bisphosphate. ATP + 1-Phosphatidyl-1D-myo-inositol 4-phosphate <=> ADP + 1-Phosphatidyl-D-myo-inositol 4,5-bisphosphate (R03469, EC 2.7.1.68). Catalysed by 1-phosphatidylinositol-4-phosphate 5-kinase: PIP5K1C (139308340), PIP5K1B (139311205), 139322365.
1-Phosphatidyl-D-myo-inositol 4,5-bisphosphate => D-myo-Inositol 1,4,5-trisphosphate + 1,2-Diacyl-sn-glycerol. 1-Phosphatidyl-D-myo-inositol 4,5-bisphosphate + H2O <=> D-myo-Inositol 1,4,5-trisphosphate + 1,2-Diacyl-sn-glycerol (R03435, EC 3.1.4.11). Catalysed by phosphatidylinositol phospholipase C, gamma-1: 139314565, PLCG1; phosphatidylinositol phospholipase C, delta: PLCD4; phosphatidylinositol phospholipase C, beta: PLCB2, PLCB3, PLCB1, PLCB4; phosphatidylinositol phospholipase C, gamma-2: PLCG2; phosphatidylinositol phospholipase C, epsilon: PLCE1.
D-myo-Inositol 1,4,5-trisphosphate => 1D-myo-Inositol 1,4-bisphosphate. D-myo-Inositol 1,4,5-trisphosphate + H2O <=> 1D-myo-Inositol 1,4-bisphosphate + Orthophosphate (R03394, EC 3.1.3.56). Catalysed by inositol polyphosphate 5-phosphatase INPP5A: INPP5A (139318451).
1D-myo-Inositol 1,4-bisphosphate => myo-Inositol 4-phosphate. 1D-myo-Inositol 1,3,4-trisphosphate + H2O <=> D-myo-Inositol 3,4-bisphosphate + Orthophosphate (R03427, EC 3.1.3.57). Catalysed by inositol polyphosphate 1-phosphatase: INPP1 (139310677).
myo-Inositol 4-phosphate => myo-Inositol. myo-Inositol 4-phosphate + H2O <=> myo-Inositol + Orthophosphate (R01186, EC 3.1.3.25). Catalysed by myo-inositol-1(or 4)-monophosphatase: IMPA1, IMPA2.
D-myo-Inositol 1,4,5-trisphosphate => 1D-myo-Inositol 1,3,4,5-tetrakisphosphate. ATP + D-myo-Inositol 1,4,5-trisphosphate <=> ADP + 1D-myo-Inositol 1,3,4,5-tetrakisphosphate (R03433, EC 2.7.1.127). Catalysed by 1D-myo-inositol-triphosphate 3-kinase: ITPKA (139307947), ITPKB (139308683), 139321302.
1D-myo-Inositol 1,3,4,5-tetrakisphosphate => 1D-myo-Inositol 1,3,4-trisphosphate. 1D-myo-Inositol 1,3,4,5-tetrakisphosphate + H2O <=> 1D-myo-Inositol 1,3,4-trisphosphate + Orthophosphate (R03430, EC 3.1.3.56). Catalysed by inositol polyphosphate 5-phosphatase INPP5A: INPP5A.
1D-myo-Inositol 1,3,4-trisphosphate => D-myo-Inositol 3,4-bisphosphate. 1D-myo-Inositol 1,4-bisphosphate + H2O <=> myo-Inositol 4-phosphate + Orthophosphate (R03393, EC 3.1.3.57). Catalysed by inositol polyphosphate 1-phosphatase: INPP1.
1D-myo-Inositol 1,3,4-trisphosphate => 1D-myo-Inositol 1,3,4,6-tetrakisphosphate. ATP + 1D-myo-Inositol 1,3,4-trisphosphate <=> ADP + 1D-myo-Inositol 1,3,4,6-tetrakisphosphate (R03429, EC 2.7.1.159). Catalysed by inositol-1,3,4-trisphosphate 5/6-kinase / inositol-tetrakisphosphate 1-kinase: ITPK1 (139308085).
1D-myo-Inositol 1,3,4,6-tetrakisphosphate => 1D-myo-Inositol 1,3,4,5,6-pentakisphosphate. ATP + 1D-myo-Inositol 1,3,4,6-tetrakisphosphate <=> ADP + 1D-myo-Inositol 1,3,4,5,6-pentakisphosphate (R03478, EC 2.7.1.140). Catalysed by inositol-polyphosphate multikinase: IPMK (139318419).
1D-myo-Inositol 1,3,4,5,6-pentakisphosphate => Phytic acid. Phytic acid + ADP <=> 1D-myo-Inositol 1,3,4,5,6-pentakisphosphate + ATP (R05202, EC 2.7.1.158). Catalysed by inositol-pentakisphosphate 2-kinase: IPPK (139309574).
Phytic acid => 1-Diphosinositol pentakisphosphate. ATP + Phytic acid <=> ADP + 1-Diphosinositol pentakisphosphate (R05799, EC 2.7.4.24). Catalysed by inositol-hexakisphosphate/diphosphoinositol-pentakisphosphate 1-kinase: PPIP5K2 (139313248), PPIP5K1 (139324165).
1-Diphosinositol pentakisphosphate => 1D-myo-Inositol 1,5-bis(diphosphate) 2,3,4,6-tetrakisphosphate. ATP + 1-Diphosinositol pentakisphosphate <=> ADP + 1D-myo-Inositol 1,5-bis(diphosphate) 2,3,4,6-tetrakisphosphate (R10548, EC 2.7.4.21). Catalysed by inositol-hexakisphosphate 5-kinase: IP6K1 (139309628), IP6K2 (139312285), IP6K3 (139314159).
Phytic acid => 5-PP-InsP5. ATP + Phytic acid <=> ADP + 5-PP-InsP5 (R09087, EC 2.7.4.21). Catalysed by inositol-hexakisphosphate 5-kinase: IP6K1, IP6K2, IP6K3.
5-PP-InsP5 => 1D-myo-Inositol 1,5-bis(diphosphate) 2,3,4,6-tetrakisphosphate. ATP + 5-PP-InsP5 <=> ADP + 1D-myo-Inositol 1,5-bis(diphosphate) 2,3,4,6-tetrakisphosphate (R08964, EC 2.7.4.24). Catalysed by inositol-hexakisphosphate/diphosphoinositol-pentakisphosphate 1-kinase: PPIP5K2, PPIP5K1.
1D-myo-Inositol 1,3,4-trisphosphate => D-myo-Inositol 1,3-bisphosphate. 1D-myo-Inositol 1,3,4-trisphosphate + H2O <=> D-myo-Inositol 1,3-bisphosphate + Orthophosphate (R10950, EC 3.1.3.66). Catalysed by inositol polyphosphate-4-phosphatase: INPP4A (139316121), INPP4B (139320667).
D-myo-Inositol 1,3-bisphosphate => Inositol 1-phosphate. D-myo-Inositol 1,3-bisphosphate + H2O <=> Inositol 1-phosphate + Orthophosphate (R03330, EC 3.1.3.64). Catalysed by myotubularin: MTM1 (139322759).
1D-myo-Inositol 1,3,4,5-tetrakisphosphate => 1D-myo-Inositol 1,3,4,5,6-pentakisphosphate. ATP + 1D-myo-Inositol 1,3,4,5-tetrakisphosphate <=> ADP + 1D-myo-Inositol 1,3,4,5,6-pentakisphosphate (R10953, EC 2.7.1.151). Catalysed by inositol-polyphosphate multikinase: IPMK.
D-myo-Inositol 1,4,5-trisphosphate => 1D-myo-Inositol 1,4,5,6-tetrakisphosphate. ATP + D-myo-Inositol 1,4,5-trisphosphate <=> ADP + 1D-myo-Inositol 1,4,5,6-tetrakisphosphate (R05800, EC 2.7.1.151). Catalysed by inositol-polyphosphate multikinase: IPMK.
1D-myo-Inositol 1,4,5,6-tetrakisphosphate => 1D-myo-Inositol 1,3,4,5,6-pentakisphosphate. ATP + 1D-myo-Inositol 1,4,5,6-tetrakisphosphate <=> ADP + 1D-myo-Inositol 1,3,4,5,6-pentakisphosphate (R05801, EC 2.7.1.151). Catalysed by inositol-polyphosphate multikinase: IPMK.
1-Phosphatidyl-D-myo-inositol 4,5-bisphosphate => 1-Phosphatidyl-1D-myo-inositol 4-phosphate. 1-Phosphatidyl-D-myo-inositol 4,5-bisphosphate + H2O <=> 1-Phosphatidyl-1D-myo-inositol 4-phosphate + Orthophosphate (R04404, EC 3.1.3.36). Catalysed by inositol polyphosphate 5-phosphatase INPP5B/F: INPP5B (139320816), OCRL (139322912); inositol polyphosphate 5-phosphatase INPP5E: INPP5E (139325761); synaptojanin: SYNJ1 (139316110), SYNJ2 (139322531).
1-Phosphatidyl-1D-myo-inositol 4-phosphate => 1-Phosphatidyl-1D-myo-inositol 3,4-bisphosphate. ATP + 1-Phosphatidyl-1D-myo-inositol 4-phosphate <=> ADP + 1-Phosphatidyl-1D-myo-inositol 3,4-bisphosphate (R05795, EC 2.7.1.154). Catalysed by phosphatidylinositol-4-phosphate 3-kinase: PIK3C2A (139309497), PIK3C2B (139314206); phosphoinositide-3-kinase regulatory subunit alpha/beta/delta: PIK3R1 (139313302), PIK3R3 (139314074), PIK3R2 (139316574).
1-Phosphatidyl-1D-myo-inositol 3,4-bisphosphate => 1-Phosphatidyl-1D-myo-inositol 3-phosphate. D-myo-Inositol 3,4-bisphosphate + H2O <=> 1D-myo-Inositol 3-phosphate + Orthophosphate (R04372, EC 3.1.3.66). Catalysed by inositol polyphosphate-4-phosphatase: INPP4A, INPP4B.
1-Phosphatidyl-1D-myo-inositol 3-phosphate => 1-Phosphatidyl-D-myo-inositol. 1-Phosphatidyl-1D-myo-inositol 3-phosphate + H2O <=> 1-Phosphatidyl-D-myo-inositol + Orthophosphate (R03363, EC 3.1.3.64, 3.1.3.67). Catalysed by myotubularin: MTM1; phosphatidylinositol-3,4,5-trisphosphate 3-phosphatase and dual-specificity protein phosphatase PTEN: PTEN (139318053).
1-Phosphatidyl-D-myo-inositol => 1-Phosphatidyl-1D-myo-inositol 3-phosphate. ATP + 1-Phosphatidyl-D-myo-inositol <=> ADP + 1-Phosphatidyl-1D-myo-inositol 3-phosphate (R03362, EC 2.7.1.137, 2.7.1.154). Catalysed by phosphatidylinositol 3-kinase: PIK3C3 (139311550); phosphatidylinositol-4-phosphate 3-kinase: PIK3C2A, PIK3C2B; phosphoinositide-3-kinase regulatory subunit alpha/beta/delta: PIK3R1, PIK3R3, PIK3R2.
1-Phosphatidyl-1D-myo-inositol 3-phosphate => 1-Phosphatidyl-1D-myo-inositol 3,5-bisphosphate. ATP + 1-Phosphatidyl-1D-myo-inositol 3-phosphate <=> ADP + 1-Phosphatidyl-1D-myo-inositol 3,5-bisphosphate (R05802, EC 2.7.1.150). Catalysed by 1-phosphatidylinositol-3-phosphate 5-kinase: PIKFYVE (139309086).
1-Phosphatidyl-1D-myo-inositol 3,5-bisphosphate => 1-Phosphatidyl-1D-myo-inositol 5-phosphate. 1-Phosphatidyl-1D-myo-inositol 3,5-bisphosphate + H2O <=> 1-Phosphatidyl-1D-myo-inositol 5-phosphate + Orthophosphate (R10928, EC 3.1.3.95). Catalysed by myotubularin: MTM1; myotubularin-related protein 1/2: MTMR2 (139317068), MTMR1 (139322757); myotubularin-related protein 3/4: MTMR4 (139308534), MTMR3 (139322497); myotubularin-related protein 6/7/8: MTMR6 (139316238), MTMR7 (139320049), MTMR8 (139322919), 139326885; myotubularin-related protein 14: MTMR14 (139312181).
1-Phosphatidyl-1D-myo-inositol 5-phosphate => 1-Phosphatidyl-D-myo-inositol 4,5-bisphosphate. ATP + 1-Phosphatidyl-1D-myo-inositol 5-phosphate <=> ADP + 1-Phosphatidyl-D-myo-inositol 4,5-bisphosphate (R05803, EC 2.7.1.149). Catalysed by 1-phosphatidylinositol-5-phosphate 4-kinase: PIP4K2C (139312844), 139317411.
1-Phosphatidyl-D-myo-inositol 4,5-bisphosphate => Phosphatidylinositol-3,4,5-trisphosphate. ATP + 1-Phosphatidyl-D-myo-inositol 4,5-bisphosphate <=> ADP + Phosphatidylinositol-3,4,5-trisphosphate (R04545, EC 2.7.1.153). Catalysed by phosphatidylinositol-4,5-bisphosphate 3-kinase catalytic subunit alpha/beta/delta: PIK3CA (139317859), PIK3CB (139318594), 139324886, PIK3CD (139325942); phosphoinositide-3-kinase regulatory subunit alpha/beta/delta: PIK3R1, PIK3R3, PIK3R2.
Phosphatidylinositol-3,4,5-trisphosphate => 1-Phosphatidyl-D-myo-inositol 4,5-bisphosphate. Phosphatidylinositol-3,4,5-trisphosphate + H2O <=> 1-Phosphatidyl-D-myo-inositol 4,5-bisphosphate + Orthophosphate (R04513, EC 3.1.3.67). Catalysed by phosphatidylinositol-3,4,5-trisphosphate 3-phosphatase and dual-specificity protein phosphatase PTEN: PTEN.
1-Phosphatidyl-D-myo-inositol 4,5-bisphosphate => 1-Phosphatidyl-1D-myo-inositol 5-phosphate. 1-Phosphatidyl-D-myo-inositol 4,5-bisphosphate + H2O <=> 1-Phosphatidyl-1D-myo-inositol 5-phosphate + Orthophosphate (R08981, EC 3.1.3.78). Catalysed by phosphatidylinositol-4,5-bisphosphate 4-phosphatase: PIP4P2 (139315713), PIP4P1 (139317373).
Phosphatidylinositol-3,4,5-trisphosphate => 1-Phosphatidyl-1D-myo-inositol 3,4-bisphosphate. Phosphatidylinositol-3,4,5-trisphosphate + H2O <=> 1-Phosphatidyl-1D-myo-inositol 3,4-bisphosphate + Orthophosphate (R09827, EC 3.1.3.36, 3.1.3.86). Catalysed by inositol polyphosphate 5-phosphatase INPP5B/F: INPP5B, OCRL; phosphatidylinositol-3,4,5-trisphosphate 5-phosphatase 1: INPP5D (139318020); phosphatidylinositol-3,4,5-trisphosphate 5-phosphatase 2: INPPL1 (139316363); inositol polyphosphate 5-phosphatase INPP5E: INPP5E; synaptojanin: SYNJ1, SYNJ2.
1-Phosphatidyl-1D-myo-inositol 3,4-bisphosphate => 1-Phosphatidyl-1D-myo-inositol 4-phosphate. 1-Phosphatidyl-1D-myo-inositol 3,4-bisphosphate + H2O <=> 1-Phosphatidyl-1D-myo-inositol 4-phosphate + Orthophosphate (R06875, EC 3.1.3.64). Catalysed by myotubularin: MTM1.
1-Phosphatidyl-1D-myo-inositol 4-phosphate => 1,2-Diacyl-sn-glycerol + 1D-myo-Inositol 1,4-bisphosphate. 1-Phosphatidyl-1D-myo-inositol 4-phosphate + H2O <=> 1D-myo-Inositol 1,4-bisphosphate + 1,2-Diacyl-sn-glycerol (R10952, EC 3.1.4.11). Catalysed by phosphatidylinositol phospholipase C, gamma-1: 139314565, PLCG1; phosphatidylinositol phospholipase C, delta: PLCD4; phosphatidylinositol phospholipase C, beta: PLCB2, PLCB3, PLCB1, PLCB4; phosphatidylinositol phospholipase C, gamma-2: PLCG2; phosphatidylinositol phospholipase C, epsilon: PLCE1.
1-Phosphatidyl-1D-myo-inositol 4-phosphate => 1-Phosphatidyl-D-myo-inositol. 1-Phosphatidyl-1D-myo-inositol 4-phosphate + H2O <=> 1-Phosphatidyl-D-myo-inositol + Orthophosphate (R11680, EC 3.1.3.-). Catalysed by phosphatidylinositol 4-phosphatase: INPP5F (139318858).
1-Phosphatidyl-D-myo-inositol => 1-Phosphatidyl-1D-myo-inositol 5-phosphate. ATP + 1-Phosphatidyl-D-myo-inositol <=> ADP + 1-Phosphatidyl-1D-myo-inositol 5-phosphate (R10951, EC 2.7.1.150). Catalysed by 1-phosphatidylinositol-3-phosphate 5-kinase: PIKFYVE.

## Other genes on the map
CALM2 (139308647): (RefSeq) calmodulin-2 isoform X1 [K02183]
CALM1 (139315183): (RefSeq) calmodulin-1 [K02183]
139315983: calmodulin-1-like [K02183]
139319181: calmodulin, striated muscle-like [K02183]
139319211: calmodulin-like [K02183]
CALM3 (139321502): (RefSeq) calmodulin-3 [K02183]
139321684: calmodulin-1 [K02183]
CALML4 (139324132): (RefSeq) calmodulin-like protein 4 [K02183]
CALML6 (139326148): (RefSeq) calmodulin-like protein 6 [K02183]
PRKCA (139310565): (RefSeq) protein kinase C alpha type [K02677; EC 2.7.11.13]
ITPR1 (139309490): inositol 1,4,5-triphosphate receptor type 1 [K04958]
ITPR2 (139319558): inositol 1,4,5-triphosphate receptor type 2 [K04959]
PRKCB (139325330): (RefSeq) protein kinase C beta type isoform X1 [K19662; EC 2.7.11.13]

This pathway is Phosphatidylinositol signaling system - Pituophis catenifer annectens (San Diego gophersnake).
KEGG pathway pcae04070
Class: Environmental Information Processing > Signal transduction
